Organism: Ustilaginoidea virens. Proteins placed by automatic annotation (unreviewed entries).

Sub-pathway: L-cysteine from L-homocysteine and L-serine
Step 1 of 2: cystathionine beta-synthase (EC 4.2.1.22). Genes: UV8b_03333 (A0A8E5HPI4)
  L-homocysteine + L-serine = L,L-cystathionine + H2O [RHEA:10112]

Pathway: L-cysteine biosynthesis (amino-acid biosynthesis) in Ustilaginoidea virens.
